One subsystem of 1852367.3 (emmamglass/ProbioticsAndWomensHealth), a genome-scale metabolic model of Ihubacter massiliensis: 11 reactions and 19 genes.
The model file names no subsystems; reactions are grouped by the subsystem or pathway that their identifiers have in BiGG, VMH, KEGG or MetaCyc, so a group may be only a fragment of its pathway.
Identifiers like pprf:DPRO_3122 are KEGG genes, often of other species, which seem to stand in for this genome's matching genes.

1. Acetyl-CoA:aralkylamine N-acetyltransferase, EC 2.3.1.87
   Serotonin + Acetyl-CoA => N-Acetylserotonin + CoA + H+  (cytosol)
   Genes: pprf:DPRO_3122 or mhor:MSHOH_3193

2. Indole Acetamide Hydrolase, EC 3.5.1.4
   Indole-3-acetamide + H2O => Indoleacetate + NH3  (cytosol)
   Genes: vei:Veis_0353 or pmq:PM3016_6547 or baco:OXB_1528 or lagg:B0E33_10030 or ele:Elen_2928 or ruk:A4V00_09260

3. Indole-3-acetaldehyde:NAD+ oxidoreductase, EC 1.2.1.3
   Indoleacetaldehyde + H2O + NAD <=> NADH + 2 H+ + Indoleacetate  (cytosol)
   Genes: psub:Pelsub_P2606 or dov:DSCO28_43750

4. 3-Indoleacetonitrile aminohydrolase, EC 3.5.5.1
   3-Indoleacetonitrile + 2 H2O <=> NH3 + Indoleacetate  (cytosol)
   Genes: ntr:B0W44_13885 or lrs:PX52LOC_04805

5. 5-Hydroxyindoleacetaldehyde:NAD+ oxidoreductase, EC 1.2.1.3
   5-Hydroxyindoleacetaldehyde + H2O + NAD <=> 5-Hydroxyindoleacetate + NADH + 2 H+  (cytosol)
   Genes: psub:Pelsub_P2606 or dov:DSCO28_43750

6. Arylformamidase, EC 3.5.1.9
   N-Formylkynurenine + H2O <=> L-Kynurenine + Formate + H+  (cytosol)
   Genes: cia:BEN51_12665 or mpru:DFR88_11770 or rus:RBI_II00444

7. Aryl-formylamine amidohydrolase, EC 3.5.1.9
   5-Hydroxy-N-formylkynurenine + H2O <=> 5-Hydroxykynurenine + Formate + H+  (cytosol)
   Genes: cia:BEN51_12665 or mpru:DFR88_11770 or rus:RBI_II00444

8. N-Formylanthranilate amidohydrolase, EC 3.5.1.9
   Formylanthranilate + H2O <=> Formate + H+ + Anthranilate  (cytosol)
   Genes: cia:BEN51_12665 or mpru:DFR88_11770 or rus:RBI_II00444

9. 2-Amino-3-carboxymuconate semialdehyde carboxy-lyase, EC 4.1.1.45
   2-Amino-3-carboxymuconate semialdehyde + H+ => 2-Aminomuconate semialdehyde + CO2  (cytosol)
   Genes: abri:DFR85_14330 or vam:C4F17_28465

10. Hydorogen-peroxide:hydrogen-peroxide oxidoreductase, EC 1.11.1.21, 1.11.1.6
   2 3-Hydroxyanthranilate + 4 O2 => 2 O2- + Cinnavalininate + 2 H2O2 + 2 H+  (cytosol)
   Genes: amic:Ami3637_15845

11. 2-Aminomuconate Aminohydrolase, EC 3.5.99.5
   o-Aminomuconate + H2O => 4-Oxalocrotonate + NH3  (cytosol)
   Genes: sufl:FIL70_14010

Genes: pprf:DPRO_3122, mhor:MSHOH_3193, vei:Veis_0353, pmq:PM3016_6547, baco:OXB_1528, lagg:B0E33_10030, ele:Elen_2928, ruk:A4V00_09260, psub:Pelsub_P2606, dov:DSCO28_43750, cia:BEN51_12665, mpru:DFR88_11770, rus:RBI_II00444, abri:DFR85_14330, vam:C4F17_28465, ntr:B0W44_13885, lrs:PX52LOC_04805, amic:Ami3637_15845, sufl:FIL70_14010

Subsystem: Tryptophan metabolism